XTH32
Organism: Arabidopsis thaliana
Protein name: Probable xyloglucan endotransglucosylase/hydrolase protein 32

Receptors in cell-cell communication lists:
IKU2 (Receptor-like protein kinase HAIKU2): listed by PlantPhoneDB; from STRING